Organism: Marinitenerispora sediminis. Proteins placed by automatic annotation (unreviewed entries).

Sub-pathway: AMP from IMP
Step 1 of 2: adenylosuccinate synthase (EC 6.3.4.4). Genes: purA (DEF24_07470, A0A368T7X3)
  IMP + L-aspartate + GTP = N(6)-(1,2-dicarboxyethyl)-AMP + GDP + phosphate + 2 H(+) [RHEA:15753]
Step 2 of 2: adenylosuccinate lyase (EC 4.3.2.2). Genes: DEF24_07480 (A0A368T8G4)
  (2S)-2-[5-amino-1-(5-phospho-beta-D-ribosyl)imidazole-4-carboxamido]succinate = 5-amino-1-(5-phospho-beta-D-ribosyl)imidazole-4-carboxamide + fumarate [RHEA:23920]
  N(6)-(1,2-dicarboxyethyl)-AMP = fumarate + AMP [RHEA:16853]

Pathway: AMP biosynthesis via de novo pathway (purine metabolism) in Marinitenerispora sediminis.
